One subsystem of AGORA2 Lactococcus lactis subsp lactis Il1403, a genome-scale metabolic model of Lactococcus lactis subsp lactis Il1403, version 2.01: 5 reactions and 1 gene.
Reactions are grouped by the subsystem they have in other AGORA2 strains.

1. Cobinamide adenyltransferase, EC 2.5.1.17
   ATP + Cobinamide + H+ <-> Adenosyl cobinamide + triphosphate(5-)  (cytoplasm)

2. Adenosyl cobinamide kinase, EC 2.7.1.156
   Adenosyl cobinamide + ATP -> Adenosyl cobinamide phosphate + ADP + H+  (cytoplasm)

3. Adenosyl cobinamide phosphate guanyltransferase, EC 2.7.1.156
   Adenosyl cobinamide phosphate + GTP + H+ -> Adenosine-GDP-cobinamide + Diphosphate  (cytoplasm)

4. Adenosylcobalamin 5-phosphate synthase, EC 3.1.3.73
   Adenosine-GDP-cobinamide + N1-(alpha-D-ribosyl)-5,6-dimethylbenzimidazole -> Adenosylcobalamin + GMP + H+  (cytoplasm)

5. alpha-ribazole 5-phosphate phosphatase, EC 3.1.3.-
   N1-(5-Phospho-alpha-D-ribosyl)-5,6-dimethylbenzimidazole + H2O -> phosphate + N1-(alpha-D-ribosyl)-5,6-dimethylbenzimidazole  (cytoplasm)
   Genes: g.613.peg.1911

Subsystem: Vitamin B12 metabolism